A KEGG organism pathway
Organism: Acidiphilium cryptum (Prokaryotes > Bacteria > Alphaproteobacteria > Acidiphilium)
Projected from a reference pathway through KEGG orthologs, so not all of it need apply to this organism.

Reaction sequence 1 (genes listed for only part of it):
1) L-Aspartate => 4-Phospho-L-aspartate. ATP + L-Aspartate <=> ADP + 4-Phospho-L-aspartate (R00480, EC 2.7.2.4). Catalysed by aspartate kinase: Acry_3012, Acry_1008.
2) 4-Phospho-L-aspartate => L-Aspartate 4-semialdehyde. L-Aspartate 4-semialdehyde + Orthophosphate + NADP+ <=> 4-Phospho-L-aspartate + NADPH + H+ (R02291, EC 1.2.1.11). Catalysed by aspartate-semialdehyde dehydrogenase: Acry_1717.
3) L-Aspartate 4-semialdehyde => (2S,4S)-4-Hydroxy-2,3,4,5-tetrahydrodipicolinate. L-Aspartate 4-semialdehyde + Pyruvate <=> (2S,4S)-4-Hydroxy-2,3,4,5-tetrahydrodipicolinate + H2O (R10147, EC 4.3.3.7). Catalysed by 4-hydroxy-tetrahydrodipicolinate synthase: Acry_1908, Acry_2468, Acry_0196.
4) (2S,4S)-4-Hydroxy-2,3,4,5-tetrahydrodipicolinate => 2,3,4,5-Tetrahydrodipicolinate. 2,3,4,5-Tetrahydrodipicolinate + NAD+ + H2O <=> (2S,4S)-4-Hydroxy-2,3,4,5-tetrahydrodipicolinate + NADH + H+ (R04198, EC 1.17.1.8). Catalysed by 4-hydroxy-tetrahydrodipicolinate reductase: Acry_1055. Alternatively: 2,3,4,5-Tetrahydrodipicolinate + NADP+ + H2O <=> (2S,4S)-4-Hydroxy-2,3,4,5-tetrahydrodipicolinate + NADPH + H+ (R04199, EC 1.17.1.8). Catalysed by 4-hydroxy-tetrahydrodipicolinate reductase: Acry_1055.
5) 2,3,4,5-Tetrahydrodipicolinate => N-Succinyl-2-L-amino-6-oxoheptanedioate. Reaction R04365. No gene is listed for this step.
6) N-Succinyl-2-L-amino-6-oxoheptanedioate <=> N-Succinyl-LL-2,6-diaminoheptanedioate. N-Succinyl-LL-2,6-diaminoheptanedioate + 2-Oxoglutarate <=> N-Succinyl-2-L-amino-6-oxoheptanedioate + L-Glutamate (R04475, EC 2.6.1.17). Catalysed by acetylornithine/N-succinyldiaminopimelate aminotransferase: Acry_2541; N-succinyldiaminopimelate aminotransferase: Acry_3059.
7) N-Succinyl-LL-2,6-diaminoheptanedioate => LL-2,6-Diaminoheptanedioate. N-Succinyl-LL-2,6-diaminoheptanedioate + H2O <=> Succinate + LL-2,6-Diaminoheptanedioate (R02734, EC 3.5.1.18). Catalysed by succinyl-diaminopimelate desuccinylase: Acry_1531, Acry_1162.
8) LL-2,6-Diaminoheptanedioate <=> meso-2,6-Diaminoheptanedioate (R02735, EC 5.1.1.7). Catalysed by diaminopimelate epimerase: Acry_2498.
9) meso-2,6-Diaminoheptanedioate => L-Lysine. meso-2,6-Diaminoheptanedioate <=> L-Lysine + CO2 (R00451, EC 4.1.1.20). Catalysed by diaminopimelate decarboxylase: Acry_0744.

Further reactions:
* meso-2,6-Diaminoheptanedioate => UDP-N-acetylmuramoyl-L-alanyl-gamma-D-glutamyl-meso-2,6-diaminopimelate. ATP + UDP-N-acetylmuramoyl-L-alanyl-D-glutamate + meso-2,6-Diaminoheptanedioate <=> ADP + Orthophosphate + UDP-N-acetylmuramoyl-L-alanyl-gamma-D-glutamyl-meso-2,6-diaminopimelate (R02788, EC 6.3.2.13). Catalysed by UDP-N-acetylmuramoyl-L-alanyl-D-glutamate--2,6-diaminopimelate ligase: Acry_0058.
* UDP-N-acetylmuramoyl-L-alanyl-gamma-D-glutamyl-meso-2,6-diaminopimelate => UDP-N-acetylmuramoyl-L-alanyl-D-glutamyl-6-carboxy-L-lysyl-D-alanyl-D-alanine. ATP + UDP-N-acetylmuramoyl-L-alanyl-gamma-D-glutamyl-meso-2,6-diaminopimelate + D-Alanyl-D-alanine <=> ADP + Orthophosphate + UDP-N-acetylmuramoyl-L-alanyl-D-glutamyl-6-carboxy-L-lysyl-D-alanyl-D-alanine (R04617, EC 6.3.2.10). Catalysed by UDP-N-acetylmuramoyl-tripeptide--D-alanyl-D-alanine ligase: Acry_0059.
* L-Homoserine <=> L-Aspartate 4-semialdehyde. L-Homoserine + NAD+ <=> L-Aspartate 4-semialdehyde + NADH + H+ (R01773, EC 1.1.1.3). Catalysed by homoserine dehydrogenase: Acry_1298.
* L-Homoserine <=> L-Aspartate 4-semialdehyde. L-Homoserine + NADP+ <=> L-Aspartate 4-semialdehyde + NADPH + H+ (R01775, EC 1.1.1.3). Catalysed by homoserine dehydrogenase: Acry_1298.

Compounds on the reference map, across all species:
Acetyl-CoA; 2-Oxoglutarate; L-Lysine; L-Aspartate; L-Homoserine; 2-Oxoadipate; L-Aspartate 4-semialdehyde; N6-(L-1,3-Dicarboxypropyl)-L-lysine; LL-2,6-Diaminoheptanedioate; meso-2,6-Diaminoheptanedioate; L-2-Aminoadipate; (R)-2-Hydroxybutane-1,2,4-tricarboxylate; 4-Phospho-L-aspartate; L-2-Amino-6-oxoheptanedioate; 2,3,4,5-Tetrahydrodipicolinate; (Z)-But-1-ene-1,2,4-tricarboxylate; L-2-Aminoadipate 6-semialdehyde; N6-Acetyl-LL-2,6-diaminoheptanedioate; N-Succinyl-LL-2,6-diaminoheptanedioate; N-Succinyl-2-L-amino-6-oxoheptanedioate; UDP-N-acetylmuramoyl-L-alanyl-gamma-D-glutamyl-meso-2,6-diaminopimelate; UDP-N-acetylmuramoyl-L-alanyl-D-glutamyl-6-carboxy-L-lysyl-D-alanyl-D-alanine; alpha-Aminoadipoyl-S-acyl enzyme; N-Acetyl-L-2-amino-6-oxopimelate; L-2-Aminoadipate adenylate; Homoisocitrate; L-Pyrrolysine; LysW-gamma-L-alpha-aminoadipate; LysW-gamma-L-alpha-aminoadipyl 6-phosphate; LysW-gamma-L-alpha-aminoadipate 6-semialdehyde; LysW-gamma-L-lysine; (2S,4S)-4-Hydroxy-2,3,4,5-tetrahydrodipicolinate; (2R,3R)-3-Methylornithine; (2R,3R)-3-Methylornithinyl-N6-lysine; (2R,3R)-3-Methylglutamyl-5-semialdehyde-N6-lysine

Name of this pathway: Lysine biosynthesis - Acidiphilium cryptum
KEGG pathway acr00300
Class: Metabolism > Amino acid metabolism

Related pathways:
* Glycolysis / Gluconeogenesis; Citrate cycle (TCA cycle); Alanine, aspartate and glutamate metabolism; Glycine, serine and threonine metabolism; Lysine degradation; Peptidoglycan biosynthesis; Pyruvate metabolism
